Organism: Marchantia polymorpha
Source: MapMan bin assignment (MapMan store resource 538)

Genes assigned to this bin (1):
- mapoly0034s0108

MapMan bin: Protein biosynthesis > ribosome biogenesis > large ribosomal subunit (LSU) > LSU processome > 60S ribosomal subunit cytoplasmic maturation > rRNA methyltransferase (NOP2)
Identifier: 17.1.2.2.3.6
Parent bin: Protein biosynthesis > ribosome biogenesis > large ribosomal subunit (LSU) > LSU processome > 60S ribosomal subunit cytoplasmic maturation
